Organism: Malus domestica
Source: MapMan bin assignment (PLAZA 5.0)

Genes assigned to this bin (4):
MD02G1172400, MD02G1318300, MD07G1003000, MD15G1284500

MapMan bin: Phytohormone action > abscisic acid > biosynthesis > zeaxanthin epoxidase (ABA1)
Identifier: 11.1.1.1
Parent bin: Phytohormone action > abscisic acid > biosynthesis
